UDP-alpha-D-glucuronate biosynthesis in Prevotella pectinovora

Class: Nucleotide-sugar biosynthesis. Proteins placed by automatic annotation (unreviewed entries).

Sub-pathway: UDP-alpha-D-glucuronate from UDP-alpha-D-glucose
Step 1 of 1: UDP-glucose 6-dehydrogenase (EC 1.1.1.22). Genes: ST44_09575 (A0A0D0IUS8)
  UDP-alpha-D-glucose + 2 NAD(+) + H2O = UDP-alpha-D-glucuronate + 2 NADH + 3 H(+) [RHEA:23596]
